Vitamin B6 metabolism - Streptococcus hillyeri
KEGG pathway shil00750
Organism: Streptococcus hillyeri (Prokaryotes > Bacteria > Bacilli > Streptococcus)
The steps and any description are KEGG's general ones. This genome's genes are matched to them by orthology.
Only part of this genome's gene assignments is listed here.
Class: Metabolism > Metabolism of cofactors and vitamins

Reactions
O-Phospho-4-hydroxy-L-threonine => 4-Hydroxy-L-threonine. O-Phospho-4-hydroxy-L-threonine + H2O <=> 4-Hydroxy-L-threonine + Orthophosphate (R05086, EC 4.2.3.1). Catalysed by threonine synthase: thrC (AB6M99_00370).
